Butanoate metabolism - Actinobacillus succinogenes
KEGG pathway asu00650
Organism: Actinobacillus succinogenes (Prokaryotes > Bacteria > other Gammaproteobacteria > Actinobacillus)
Projected from a reference pathway through KEGG orthologs, so not all of it need apply to this organism.
Class: Metabolism > Carbohydrate metabolism

## Reactions
* Succinate <=> Fumarate. Quinone + Succinate <=> Hydroquinone + Fumarate (R02164, EC 1.3.5.1). Catalysed by succinate dehydrogenase flavoprotein subunit: Asuc_1813; succinate dehydrogenase iron-sulfur subunit: Asuc_1814; succinate dehydrogenase subunit C: Asuc_1815; succinate dehydrogenase subunit D: Asuc_1816.
* Pyruvate => Acetyl-CoA. Acetyl-CoA + Formate <=> CoA + Pyruvate (R00212, EC 2.3.1.54). Catalysed by formate C-acetyltransferase: Asuc_0207.
* Pyruvate => (S)-2-Acetolactate. (S)-2-Acetolactate + CO2 <=> 2 Pyruvate (R00226, EC 2.2.1.6). Catalysed by acetolactate synthase I/II/III large subunit: Asuc_1039, Asuc_0413; acetolactate synthase I/III small subunit: Asuc_1040; acetolactate synthase II small subunit: Asuc_0414.
* Butanal => Butanoyl-CoA. Butanal + CoA + NAD+ <=> Butanoyl-CoA + NADH + H+ (R01172, EC 1.2.1.10). Catalysed by acetaldehyde dehydrogenase / alcohol dehydrogenase: Asuc_0591.
* Glutaconyl-1-CoA => Crotonoyl-CoA. Glutaconyl-1-CoA <=> Crotonoyl-CoA + CO2 (R03028, EC 1.3.8.6, 7.2.4.5). Catalysed by carboxybiotin decarboxylase: Asuc_0301.
